# Chlorocyclohexane and chlorobenzene degradation - Mycobacterium pseudoshottsii
KEGG pathway mpse00361
Organism: Mycobacterium pseudoshottsii (Prokaryotes > Bacteria > Actinomycetota > Mycobacterium)
The steps and any description are KEGG's general ones. This genome's genes are matched to them by orthology.
Class: Metabolism > Xenobiotics biodegradation and metabolism

Reactions
  1,3,4,6-Tetrachloro-1,4-cyclohexadiene => 2,4,5-Trichloro-2,5-cyclohexadiene-1-ol. 1,3,4,6-Tetrachloro-1,4-cyclohexadiene + H2O <=> 2,4,5-Trichloro-2,5-cyclohexadiene-1-ol + Hydrochloric acid (R05369, EC 3.8.1.5). Catalysed by haloalkane dehalogenase: dhaA_1 (MPSD_01070), dhaA_2 (MPSD_17640), dhmA1 (MPSD_35470), MPSD_45810.
  2,4,5-Trichloro-2,5-cyclohexadiene-1-ol => 2,5-Dichloro-2,5-cyclohexadiene-1,4-diol. 2,4,5-Trichloro-2,5-cyclohexadiene-1-ol + H2O <=> 2,5-Dichloro-2,5-cyclohexadiene-1,4-diol + Hydrochloric acid (R05370, EC 3.8.1.5). Catalysed by haloalkane dehalogenase: dhaA_1, dhaA_2, dhmA1, MPSD_45810.
  Chloroacetic acid => Glycolate. Chloroacetic acid + H2O <=> Glycolate + Hydrochloric acid (R05287, EC 3.8.1.2). Catalysed by 2-haloacid dehalogenase: MPSD_34530.
  beta-1,2,3,4,5,6-Hexachlorocyclohexane => beta-2,3,4,5,6-Pentachlorocyclohexanol. beta-1,2,3,4,5,6-Hexachlorocyclohexane + H2O <=> beta-2,3,4,5,6-Pentachlorocyclohexanol + Hydrochloric acid (R07669, EC 3.8.1.5). Catalysed by haloalkane dehalogenase: dhaA_1, dhaA_2, dhmA1, MPSD_45810.
  beta-2,3,4,5,6-Pentachlorocyclohexanol => beta-2,3,5,6-Tetrachloro-1,4-cyclohexanediol. beta-2,3,4,5,6-Pentachlorocyclohexanol + H2O <=> beta-2,3,5,6-Tetrachloro-1,4-cyclohexanediol + Hydrochloric acid (R07670, EC 3.8.1.5). Catalysed by haloalkane dehalogenase: dhaA_1, dhaA_2, dhmA1, MPSD_45810.
